Organism: Sorghum bicolor
Source: SorghumCyc 1.0.1 (computationally predicted pathway/genome database)

Reaction steps (part 1 of 2):
1. sucrose + UDP => fructose + UDP-D-glucose (EC 2.4.1.13)
   enzyme: sucrose synthase 1, putative, expressed, encoded by Sb10g006330.1 (SB10G006330.1), Sb10g006330.2 (SB10G006330.2), Sb10g006330.3 (SB10G006330.3), Sb10g031040.1 (SB10G031040.1), Sb10g031040.2 (SB10G031040.2), Sb01g033060.1 (SB01G033060.1), Sb01g035890.1 (SB01G035890.1), Sb04g038410.1 (SB04G038410.1)
2. UDP-D-glucose + diphosphate => α-D-glucose 1-phosphate + UTP (EC 2.7.7.9)
   enzyme: UTP--glucose-1-phosphate uridylyltransferase, putative, expressed, encoded by Sb02g032250.1 (SB02G032250.1), Sb04g001320.1 (SB04G001320.1)
   enzyme: UTP-glucose-1-phosphate uridylyltransferase, encoded by Sb09g029610.1 (SB09G029610.1), Sb07g012320.2 (SB07G012320.2), Sb07g012320.1 (SB07G012320.1), Sb03g039740.1 (SB03G039740.1), Sb03g028850.1 (SB03G028850.1), Sb02g020410.1 (SB02G020410.1), Sb02g007320.1 (SB02G007320.1), Sb02g007310.1 (SB02G007310.1), Sb01g043370.1 (SB01G043370.1), Sb01g039900.2 (SB01G039900.2), Sb01g039900.1 (SB01G039900.1), Sb01g008940.1 (SB01G008940.1)
   enzyme: UTP--glucose-1-phosphate uridylyltransferase family protein, encoded by Sb09g007290.1 (SB09G007290.1), Sb03g010310.1 (SB03G010310.1)
3. α-D-glucose 1-phosphate => α-D-glucose 6-phosphate (EC 5.4.2.2)
   enzyme: phosphoglucomutase, encoded by Sb03g028080.1 (SB03G028080.1), Sb01g010280.1 (SB01G010280.1)
   enzyme: phosphoglucomutase/phosphomannomutase family protein, putative, expressed, encoded by Sb02g019490.1 (SB02G019490.1), Sb02g010840.2 (SB02G010840.2), Sb02g010840.1 (SB02G010840.1)
4. α-D-glucose 6-phosphate => fructose-6-phosphate (EC 5.3.1.9)
   enzyme: D-xylose-proton symporter, putative, expressed, encoded by Sb03g007080.1 (SB03G007080.1), Sb03g007080.2 (SB03G007080.2), Sb03g007080.3 (SB03G007080.3), Sb03g007080.4 (SB03G007080.4), Sb03g009310.1 (SB03G009310.1), Sb03g009340.1 (SB03G009340.1), Sb03g025600.1 (SB03G025600.1), Sb03g033620.1 (SB03G033620.1), Sb01g042690.1 (SB01G042690.1), Sb02g000650.1 (SB02G000650.1), Sb02g003050.1 (SB02G003050.1), Sb02g006150.1 (SB02G006150.1), Sb02g009280.1 (SB02G009280.1), Sb02g010540.1 (SB02G010540.1), Sb01g044000.1 (SB01G044000.1), Sb01g044000.2 (SB01G044000.2), Sb01g044010.1 (SB01G044010.1), Sb02g024060.1 (SB02G024060.1), Sb02g024690.1 (SB02G024690.1), Sb02g036310.1 (SB02G036310.1), Sb02g037570.1 (SB02G037570.1), Sb02g037580.1 (SB02G037580.1), Sb02g037590.1 (SB02G037590.1), Sb01g016730.1 (SB01G016730.1), Sb0391s002020.1 (SB0391S002020.1), Sb10g002770.1 (SB10G002770.1), Sb09g007450.1 (SB09G007450.1), Sb09g021630.1 (SB09G021630.1), Sb09g021645.1 (SB09G021645.1), Sb09g022100.1 (SB09G022100.1), Sb09g028810.1 (SB09G028810.1), Sb09g028820.1 (SB09G028820.1), Sb09g028840.1 (SB09G028840.1), Sb01g029030.1 (SB01G029030.1), Sb09g029520.1 (SB09G029520.1), Sb01g050580.1 (SB01G050580.1), Sb08g016520.1 (SB08G016520.1), Sb08g016530.1 (SB08G016530.1), Sb07g004950.1 (SB07G004950.1), Sb01g031360.1 (SB01G031360.1), Sb06g000520.1 (SB06G000520.1), Sb06g015205.1 (SB06G015205.1), Sb06g018540.1 (SB06G018540.1), Sb06g018590.1 (SB06G018590.1), Sb06g018600.1 (SB06G018600.1), Sb06g018610.1 (SB06G018610.1), Sb06g018630.1 (SB06G018630.1), Sb06g021070.1 (SB06G021070.1), Sb06g022300.1 (SB06G022300.1), Sb06g023360.1 (SB06G023360.1), Sb06g033050.1 (SB06G033050.1), Sb06g033060.1 (SB06G033060.1), Sb05g003610.1 (SB05G003610.1), Sb01g034610.1 (SB01G034610.1), Sb05g023140.1 (SB05G023140.1), Sb05g025270.1 (SB05G025270.1), Sb05g025280.1 (SB05G025280.1), Sb05g025290.1 (SB05G025290.1), Sb05g025300.1 (SB05G025300.1), Sb05g025340.1 (SB05G025340.1), Sb05g025370.1 (SB05G025370.1), Sb01g050580.2 (SB01G050580.2), Sb04g004210.1 (SB04G004210.1), Sb04g010400.1 (SB04G010400.1), Sb04g023710.1 (SB04G023710.1), Sb04g036140.1 (SB04G036140.1)
   enzyme: glucose-6-phosphate isomerase, cytosolic B, putative, expressed, encoded by Sb02g027000.1 (SB02G027000.1), Sb01g006480.1 (SB01G006480.1), Sb01g006480.2 (SB01G006480.2)
   enzyme: glucose-6-phosphate isomerase, encoded by Sb10g005430.1 (SB10G005430.1), Sb07g003750.1 (SB07G003750.1), Sb06g024830.1 (SB06G024830.1), Sb04g032580.1 (SB04G032580.1)
   enzyme: N-acetyltransferase, putative, expressed, encoded by Sb04g031160.1 (SB04G031160.1), Sb04g031160.2 (SB04G031160.2)
5. fructose + ATP => fructose-6-phosphate + ADP (EC 2.7.1.4)
   enzyme: unnamed (annotated "P121-PWY"), encoded by Sb03g008810.1 (SB03G008810.1), Sb03g030470.1 (SB03G030470.1), Sb03g042460.1 (SB03G042460.1), Sb01g046230.1 (SB01G046230.1), Sb07g001320.1 (SB07G001320.1), Sb07g001320.2 (SB07G001320.2), Sb07g001320.3 (SB07G001320.3)
   enzyme: fructokinase-2, putative, expressed, encoded by Sb10g008280.1 (SB10G008280.1)
   follows step 1
6. ATP + fructose-6-phosphate => ADP + fructose-1,6-bisphosphate (EC 2.7.1.11)
   enzyme: kinesin-4, putative, expressed, encoded by Sb01g039130.1 (SB01G039130.1), Sb01g039180.1 (SB01G039180.1), Sb03g027243.1 (SB03G027243.1), Sb01g049720.1 (SB01G049720.1), Sb02g000560.1 (SB02G000560.1), Sb01g046750.1 (SB01G046750.1), Sb01g006700.1 (SB01G006700.1), Sb10g002510.1 (SB10G002510.1), Sb09g002030.1 (SB09G002030.1), Sb09g019590.1 (SB09G019590.1), Sb08g000250.1 (SB08G000250.1), Sb08g021670.1 (SB08G021670.1), Sb07g024150.1 (SB07G024150.1), Sb06g029500.1 (SB06G029500.1), Sb05g000240.1 (SB05G000240.1)
   enzyme: gamma-glutamyltranspeptidase 1 precursor, putative, expressed, encoded by Sb03g006000.1 (SB03G006000.1)
   enzyme: aspartic proteinase nepenthesin-1 precursor, putative, encoded by Sb03g006630.1 (SB03G006630.1), Sb03g026970.1 (SB03G026970.1), Sb03g028480.1 (SB03G028480.1), Sb01g041210.1 (SB01G041210.1), Sb03g033075.1 (SB03G033075.1), Sb02g025060.1 (SB02G025060.1), Sb02g027990.1 (SB02G027990.1), Sb02g028000.1 (SB02G028000.1), Sb10g001440.1 (SB10G001440.1), Sb10g001450.1 (SB10G001450.1), Sb10g011110.1 (SB10G011110.1), Sb10g011180.1 (SB10G011180.1), Sb10g011210.1 (SB10G011210.1), Sb10g011730.1 (SB10G011730.1), Sb10g011740.1 (SB10G011740.1), Sb10g011750.1 (SB10G011750.1), Sb10g011760.1 (SB10G011760.1), Sb10g023970.1 (SB10G023970.1), Sb09g030430.1 (SB09G030430.1), Sb08g022570.1 (SB08G022570.1), Sb08g022580.1 (SB08G022580.1), Sb08g022613.1 (SB08G022613.1), Sb08g022620.1 (SB08G022620.1), Sb07g009580.1 (SB07G009580.1), Sb06g018693.1 (SB06G018693.1), Sb06g032900.1 (SB06G032900.1), Sb05g027510.1 (SB05G027510.1), Sb04g001340.1 (SB04G001340.1), Sb04g029390.1 (SB04G029390.1), Sb04g029400.1 (SB04G029400.1), Sb04g029630.1 (SB04G029630.1), Sb04g029670.1 (SB04G029670.1), Sb04g029680.1 (SB04G029680.1), Sb04g029690.1 (SB04G029690.1)
   enzyme: D-xylose-proton symporter, putative, expressed, encoded by Sb03g007080.1 (SB03G007080.1), Sb03g007080.2 (SB03G007080.2), Sb03g007080.3 (SB03G007080.3), Sb03g007080.4 (SB03G007080.4), Sb03g009310.1 (SB03G009310.1), Sb03g009340.1 (SB03G009340.1), Sb03g025600.1 (SB03G025600.1), Sb01g050580.2 (SB01G050580.2), Sb03g033620.1 (SB03G033620.1), Sb02g000650.1 (SB02G000650.1), Sb01g042690.1 (SB01G042690.1), Sb02g003050.1 (SB02G003050.1), Sb02g006150.1 (SB02G006150.1), Sb02g009280.1 (SB02G009280.1), Sb02g010540.1 (SB02G010540.1), Sb01g044000.1 (SB01G044000.1), Sb01g044000.2 (SB01G044000.2), Sb01g044010.1 (SB01G044010.1), Sb02g024060.1 (SB02G024060.1), Sb02g024690.1 (SB02G024690.1), Sb02g036310.1 (SB02G036310.1), Sb02g037570.1 (SB02G037570.1), Sb02g037580.1 (SB02G037580.1), Sb02g037590.1 (SB02G037590.1), Sb01g016730.1 (SB01G016730.1), Sb0391s002020.1 (SB0391S002020.1), Sb10g002770.1 (SB10G002770.1), Sb09g007450.1 (SB09G007450.1), Sb09g021630.1 (SB09G021630.1), Sb09g021645.1 (SB09G021645.1), Sb09g022100.1 (SB09G022100.1), Sb09g028810.1 (SB09G028810.1), Sb09g028820.1 (SB09G028820.1), Sb09g028840.1 (SB09G028840.1), Sb01g029030.1 (SB01G029030.1), Sb09g029520.1 (SB09G029520.1), Sb08g016520.1 (SB08G016520.1), Sb08g016530.1 (SB08G016530.1), Sb07g004950.1 (SB07G004950.1), Sb01g031360.1 (SB01G031360.1), Sb06g000520.1 (SB06G000520.1), Sb06g015205.1 (SB06G015205.1), Sb06g018540.1 (SB06G018540.1), Sb06g018590.1 (SB06G018590.1), Sb06g018600.1 (SB06G018600.1), Sb06g018610.1 (SB06G018610.1), Sb06g018630.1 (SB06G018630.1), Sb06g021070.1 (SB06G021070.1), Sb06g022300.1 (SB06G022300.1), Sb06g023360.1 (SB06G023360.1), Sb01g050580.1 (SB01G050580.1), Sb06g033050.1 (SB06G033050.1), Sb06g033060.1 (SB06G033060.1), Sb05g003610.1 (SB05G003610.1), Sb01g034610.1 (SB01G034610.1), Sb05g023140.1 (SB05G023140.1), Sb05g025270.1 (SB05G025270.1), Sb05g025280.1 (SB05G025280.1), Sb05g025290.1 (SB05G025290.1), Sb05g025300.1 (SB05G025300.1), Sb05g025340.1 (SB05G025340.1), Sb05g025370.1 (SB05G025370.1), Sb04g004210.1 (SB04G004210.1), Sb04g010400.1 (SB04G010400.1), Sb04g023710.1 (SB04G023710.1), Sb04g036140.1 (SB04G036140.1)
   enzyme: homeobox-leucine zipper protein HAT7, putative, expressed, encoded by Sb03g008090.1 (SB03G008090.1), Sb03g029330.1 (SB03G029330.1), Sb03g030782.1 (SB03G030782.1), Sb01g042030.1 (SB01G042030.1), Sb02g026150.1 (SB02G026150.1), Sb02g027300.1 (SB02G027300.1), Sb02g030470.1 (SB02G030470.1), Sb01g044620.1 (SB01G044620.1), Sb02g030660.1 (SB02G030660.1), Sb01g045740.1 (SB01G045740.1), Sb01g022420.1 (SB01G022420.1), Sb10g002740.1 (SB10G002740.1), Sb10g002750.1 (SB10G002750.1), Sb10g006820.1 (SB10G006820.1), Sb01g027430.1 (SB01G027430.1), Sb01g028160.1 (SB01G028160.1), Sb01g029000.1 (SB01G029000.1), Sb07g002780.1 (SB07G002780.1), Sb07g005180.1 (SB07G005180.1), Sb07g022620.1 (SB07G022620.1), Sb07g029150.1 (SB07G029150.1), Sb06g024000.1 (SB06G024000.1), Sb06g024480.1 (SB06G024480.1), Sb06g025750.1 (SB06G025750.1), Sb06g029270.1 (SB06G029270.1), Sb04g023410.1 (SB04G023410.1), Sb04g033380.1 (SB04G033380.1), Sb04g034580.1 (SB04G034580.1)
   enzyme: glycerol-3-phosphate acyltransferase 1, putative, encoded by Sb03g009610.1 (SB03G009610.1), Sb03g012330.1 (SB03G012330.1), Sb03g028780.1 (SB03G028780.1), Sb03g040260.1 (SB03G040260.1), Sb01g046100.1 (SB01G046100.1), Sb01g002490.1 (SB01G002490.1), Sb01g008880.1 (SB01G008880.1), Sb01g022140.1 (SB01G022140.1), Sb09g022020.1 (SB09G022020.1), Sb09g022430.1 (SB09G022430.1), Sb09g026000.1 (SB09G026000.1), Sb08g018310.1 (SB08G018310.1), Sb07g002660.1 (SB07G002660.1), Sb05g026580.1 (SB05G026580.1), Sb04g001060.1 (SB04G001060.1)
   enzyme: pectinesterase-4 precursor, putative, expressed, encoded by Sb03g009790.1 (SB03G009790.1)
   enzyme: dirigent-like protein pDIR3, putative, encoded by Sb03g010470.1 (SB03G010470.1), Sb02g000670.1 (SB02G000670.1), Sb02g000680.1 (SB02G000680.1), Sb02g000690.1 (SB02G000690.1), Sb02g000700.1 (SB02G000700.1), Sb02g010230.1 (SB02G010230.1), Sb01g004120.1 (SB01G004120.1), Sb01g016760.1 (SB01G016760.1), Sb01g023060.1 (SB01G023060.1), Sb08g004670.1 (SB08G004670.1), Sb08g004680.1 (SB08G004680.1), Sb06g020320.1 (SB06G020320.1), Sb06g032030.1 (SB06G032030.1), Sb06g032050.1 (SB06G032050.1), Sb05g005150.1 (SB05G005150.1), Sb05g005200.1 (SB05G005200.1), Sb05g008770.1 (SB05G008770.1), Sb05g008780.1 (SB05G008780.1), Sb05g008790.1 (SB05G008790.1), Sb05g008800.1 (SB05G008800.1), Sb05g022150.1 (SB05G022150.1), Sb05g025670.1 (SB05G025670.1), Sb04g019550.1 (SB04G019550.1)
   enzyme: polygalacturonase-like protein, putative, expressed, encoded by Sb03g028140.1 (SB03G028140.1)
   enzyme: 6-phosphofructokinase 2, putative, encoded by Sb03g034060.1 (SB03G034060.1), Sb02g024680.1 (SB02G024680.1), Sb01g004810.1 (SB01G004810.1), Sb01g022370.1 (SB01G022370.1), Sb10g003650.1 (SB10G003650.1), Sb09g006030.1 (SB09G006030.1), Sb09g026150.1 (SB09G026150.1), Sb07g021500.1 (SB07G021500.1), Sb06g019610.1 (SB06G019610.1), Sb03g003140.1 (SB03G003140.1)
   enzyme: O-methyltransferase family protein, encoded by Sb03g034845.1 (SB03G034845.1), Sb01g041990.1 (SB01G041990.1), Sb01g042900.1 (SB01G042900.1), Sb02g006485.1 (SB02G006485.1), Sb02g006640.1 (SB02G006640.1), Sb02g006645.1 (SB02G006645.1), Sb01g009640.1 (SB01G009640.1), Sb01g021825.1 (SB01G021825.1), Sb0010s009900.1 (SB0010S009900.1), Sb0010s009910.1 (SB0010S009910.1), Sb10g027340.1 (SB10G027340.1), Sb10g027360.1 (SB10G027360.1), Sb10g027640.1 (SB10G027640.1), Sb10g027650.1 (SB10G027650.1), Sb09g003740.1 (SB09G003740.1), Sb09g025510.1 (SB09G025510.1), Sb09g025530.1 (SB09G025530.1), Sb09g025540.1 (SB09G025540.1), Sb09g025550.1 (SB09G025550.1), Sb09g025570.1 (SB09G025570.1), Sb08g001245.1 (SB08G001245.1), Sb08g001250.1 (SB08G001250.1), Sb08g005125.1 (SB08G005125.1), Sb07g003860.1 (SB07G003860.1), Sb07g004660.1 (SB07G004660.1), Sb07g004670.1 (SB07G004670.1), Sb07g004680.1 (SB07G004680.1), Sb07g004690.1 (SB07G004690.1), Sb07g004710.1 (SB07G004710.1), Sb07g005970.1 (SB07G005970.1), Sb07g011460.1 (SB07G011460.1), Sb07g024270.1 (SB07G024270.1), Sb06g000816.1 (SB06G000816.1), Sb06g000820.1 (SB06G000820.1), Sb01g033880.1 (SB01G033880.1), Sb05g003780.1 (SB05G003780.1), Sb05g007043.1 (SB05G007043.1), Sb05g008830.1 (SB05G008830.1), Sb05g010100.1 (SB05G010100.1), Sb05g019040.1 (SB05G019040.1), Sb05g021370.1 (SB05G021370.1), Sb05g026710.1 (SB05G026710.1), Sb05g026730.1 (SB05G026730.1), Sb05g027330.1 (SB05G027330.1), Sb05g027340.1 (SB05G027340.1), Sb04g006880.1 (SB04G006880.1), Sb04g006885.1 (SB04G006885.1), Sb04g011090.1 (SB04G011090.1), Sb04g036890.1 (SB04G036890.1), Sb04g036900.1 (SB04G036900.1), Sb04g037820.1 (SB04G037820.1)
   enzyme: unnamed (annotated "PROLINE-SYN2-PWY"), encoded by Sb03g046940.1 (SB03G046940.1)
   enzyme: pyrophosphate--fructose 6-phosphate 1-phosphotransferase alpha subunit, putative, expressed, encoded by Sb02g002390.1 (SB02G002390.1), Sb02g002390.2 (SB02G002390.2), Sb02g020400.1 (SB02G020400.1), Sb10g012750.1 (SB10G012750.1), Sb10g012750.2 (SB10G012750.2), Sb07g012720.1 (SB07G012720.1), Sb04g030000.1 (SB04G030000.1)
   enzyme: 9-cis-epoxycarotenoid dioxygenase 2, putative, expressed, encoded by Sb02g003230.1 (SB02G003230.1), Sb02g003240.1 (SB02G003240.1), Sb02g003730.1 (SB02G003730.1), Sb01g047540.1 (SB01G047540.1), Sb01g013520.1 (SB01G013520.1), Sb01g047560.1 (SB01G047560.1), Sb01g019490.1 (SB01G019490.1), Sb09g023590.1 (SB09G023590.1), Sb07g025100.1 (SB07G025100.1), Sb04g030640.1 (SB04G030640.1), Sb04g030640.2 (SB04G030640.2)
   enzyme: 6-phosphofructokinase complex, encoded by Sb02g019555.1 (SB02G019555.1), Sb08g020345.1 (SB08G020345.1), Sb06g016200.1 (SB06G016200.1), Sb05g004930.1 (SB05G004930.1), Sb04g020765.1 (SB04G020765.1)
   enzyme: subtilisin-like protease, putative, encoded by Sb02g027800.1 (SB02G027800.1)
   enzyme: expressed protein, encoded by Sb02g039510.1 (SB02G039510.1), Sb01g010650.1 (SB01G010650.1), Sb01g032740.1 (SB01G032740.1), Sb04g027520.1 (SB04G027520.1), Sb04g027530.1 (SB04G027530.1)
   enzyme: L-asparaginase 3 precursor, putative, expressed, encoded by Sb01g015190.1 (SB01G015190.1), Sb07g000640.1 (SB07G000640.1), Sb06g024490.1 (SB06G024490.1), Sb06g024490.2 (SB06G024490.2), Sb06g030910.1 (SB06G030910.1), Sb06g033300.1 (SB06G033300.1)
   enzyme: translation initiation factor eIF-2B beta subunit, putative, expressed, encoded by Sb01g023260.3 (SB01G023260.3)
   enzyme: pyrophosphate--fructose 6-phosphate 1-phosphotransferase beta subunit, putative, expressed, encoded by Sb10g008850.1 (SB10G008850.1)
   enzyme: nucleic acid binding protein, putative, expressed, encoded by Sb09g000820.1 (SB09G000820.1), Sb09g002060.1 (SB09G002060.1), Sb04g022470.1 (SB04G022470.1)
   enzyme: cell division protein ftsZ homolog, chloroplast precursor, putative, expressed, encoded by Sb09g021830.1 (SB09G021830.1), Sb06g031950.1 (SB06G031950.1), Sb06g033640.1 (SB06G033640.1)
   enzyme: exopolygalacturonase precursor, putative, encoded by Sb07g025130.1 (SB07G025130.1)
   enzyme: cystathionin beta synthase protein, putative, expressed, encoded by Sb06g002220.1 (SB06G002220.1)
   enzyme: adenosine kinase 2, putative, expressed, encoded by Sb06g022730.1 (SB06G022730.1), Sb04g026500.1 (SB04G026500.1), Sb04g026500.2 (SB04G026500.2)
   enzyme: dnaJ domain containing protein, expressed, encoded by Sb01g033670.1 (SB01G033670.1)
   enzyme: vegetative cell wall protein gp1 precursor, putative, expressed, encoded by Sb05g020330.1 (SB05G020330.1)
   enzyme: glutamine amidotransferase subunit pdxT, putative, expressed, encoded by Sb04g002510.1 (SB04G002510.1), Sb04g002510.2 (SB04G002510.2)
   enzyme: zinc finger, C3HC4 type family protein, expressed, encoded by Sb04g008920.1 (SB04G008920.1)
   follows step 4
7. fructose-1,6-bisphosphate => dihydroxy-acetone-phosphate + D-glyceraldehyde-3-phosphate (EC 4.1.2.13)
   enzyme: fructose-bisphosphate aldolase, cytoplasmic isozyme 1, putative, expressed, encoded by Sb03g008050.1 (SB03G008050.1), Sb03g043140.1 (SB03G043140.1), Sb10g023850.1 (SB10G023850.1), Sb08g004500.1 (SB08G004500.1), Sb05g004590.1 (SB05G004590.1), Sb04g019020.1 (SB04G019020.1)
   enzyme: fructose-bisphosphate aldolase, encoded by Sb04g001123.1 (SB04G001123.1), Sb01g046740.1 (SB01G046740.1), Sb01g021020.1 (SB01G021020.1)
   enzyme: unnamed (annotated "PENTOSE-P-PWY"), encoded by Sb10g009360.1 (SB10G009360.1)
8. dihydroxy-acetone-phosphate => D-glyceraldehyde-3-phosphate (EC 5.3.1.1)
   enzyme: triosephosphate isomerase, chloroplast precursor, putative, expressed, encoded by Sb03g006130.1 (SB03G006130.1), Sb03g039480.1 (SB03G039480.1), Sb03g039480.2 (SB03G039480.2), Sb02g031030.1 (SB02G031030.1)
   enzyme: pyridoxin biosynthesis protein ER1, putative, expressed, encoded by Sb02g000720.1 (SB02G000720.1), Sb10g029680.1 (SB10G029680.1)
   enzyme: ap2/EREBP transcription factor, putative, encoded by Sb06g023313.1 (SB06G023313.1)
9. D-glyceraldehyde-3-phosphate + phosphate + NAD+ => 1,3-diphosphateglycerate + NADH (EC 1.2.1.12)
   enzyme: NAD binding, encoded by Sb03g010210.1 (SB03G010210.1)
   enzyme: expressed protein, encoded by Sb01g043800.1 (SB01G043800.1), Sb07g004990.1 (SB07G004990.1), Sb06g024570.1 (SB06G024570.1), Sb04g032920.1 (SB04G032920.1)
   enzyme: glyceraldehyde-3-phosphate dehydrogenase (phosphorylating), encoded by Sb10g027770.1 (SB10G027770.1), Sb08g020510.3 (SB08G020510.3), Sb08g020510.2 (SB08G020510.2), Sb08g020510.1 (SB08G020510.1), Sb08g017260.1 (SB08G017260.1), Sb08g004240.1 (SB08G004240.1), Sb07g025140.1 (SB07G025140.1), Sb06g030540.1 (SB06G030540.1), Sb06g025770.1 (SB06G025770.1), Sb06g014410.1 (SB06G014410.1), Sb05g027720.1 (SB05G027720.1), Sb03g006170.1 (SB03G006170.1), Sb03g004726.1 (SB03G004726.1), Sb03g004723.1 (SB03G004723.1), Sb02g040900.1 (SB02G040900.1), Sb02g031220.1 (SB02G031220.1), Sb02g030450.1 (SB02G030450.1), Sb02g009740.1 (SB02G009740.1), Sb01g049520.1 (SB01G049520.1), Sb01g040960.1 (SB01G040960.1), Sb01g031210.1 (SB01G031210.1), Sb01g027900.1 (SB01G027900.1), Sb01g004420.1 (SB01G004420.1), Sb01g000560.1 (SB01G000560.1)
   enzyme: calcium ion binding protein, putative, expressed, encoded by Sb01g024860.1 (SB01G024860.1)
   enzyme: glyceraldehyde-3-phosphate dehydrogenase A, chloroplast precursor, putative, expressed, encoded by Sb10g029860.1 (SB10G029860.1), Sb10g029860.2 (SB10G029860.2), Sb10g029870.1 (SB10G029870.1), Sb10g029870.2 (SB10G029870.2), Sb10g029870.3 (SB10G029870.3), Sb09g001600.1 (SB09G001600.1), Sb01g048470.1 (SB01G048470.1), Sb01g048470.2 (SB01G048470.2), Sb07g002220.1 (SB07G002220.1), Sb07g002220.2 (SB07G002220.2), Sb07g002220.3 (SB07G002220.3), Sb07g002220.4 (SB07G002220.4), Sb06g018880.1 (SB06G018880.1), Sb06g018880.2 (SB06G018880.2), Sb06g018880.3 (SB06G018880.3), Sb06g018880.4 (SB06G018880.4), Sb06g018880.5 (SB06G018880.5), Sb06g018880.6 (SB06G018880.6), Sb04g004750.1 (SB04G004750.1), Sb04g025120.1 (SB04G025120.1)
   enzyme: helix-loop-helix DNA-binding domain containing protein, expressed, encoded by Sb01g027411.1 (SB01G027411.1), Sb01g027416.1 (SB01G027416.1)
   enzyme: CSLH3 - cellulose synthase-like family H, expressed, encoded by Sb06g016760.1 (SB06G016760.1)
   follows step 7

This is the pathway sucrose degradation to ethanol and lactate (anaerobic) (part 1 of 2)

Identifier: PWY-3801
Pathway class: Sucrose
Expected taxonomic range: Viridiplantae
Evidence: computational
